IMP biosynthesis via salvage pathway in Ureibacillus chungkukjangi

Class: Purine metabolism. Proteins placed by automatic annotation (unreviewed entries).

Sub-pathway: IMP from hypoxanthine
Step 1 of 1: hypoxanthine phosphoribosyltransferase (EC 2.4.2.8). Genes: BJ095_12244 (A0A318TIX7)
  IMP + diphosphate = hypoxanthine + 5-phospho-alpha-D-ribose 1-diphosphate [RHEA:17973]
  GMP + diphosphate = guanine + 5-phospho-alpha-D-ribose 1-diphosphate [RHEA:25424]
